Netrin-UNC5B signaling
Pan troglodytes pathway, WikiPathways WP4747
This pathway was inferred from Homo sapiens pathway WP4747.gpml (WP4747_r129741) with a 96.0% conversion rate.
Classified as: cancer; cancer pathway

UNC-5 Homolog B (UNC5B) is a member of the dependence receptor family. It can induce two opposite intracellular signaling cascades depending on the presence or absence of the ligand and is thus capable of driving two opposing processes. UNC5B signaling has been implicated in several cancers, where it promotes cell death in the absence of its ligand netrin-1 and increases cell survival in its presence. In addition, inhibition of the ligand has been reported to decrease invasiveness and angiogenesis in tumors. UNC5B signaling pathway has also been reported to be involved in several processes such as neural development, developmental angiogenesis and inflammatory processes. Interaction of UNC5B with netrins activates various signaling modules including ERK1/ERK2, p38 MAPK signaling and PI3k-AKT pathway modules

Interactions (the order is not curated; it follows the arrows of the diagram):
1. NTN4 leads to NEO1
2. PTK2B leads to UNC5B {P}
3. UNC5B {P} leads to ROBO4
4. UNC5B {P} leads to CDH5 (dashed line)
5. UNC5B {P} leads to KDR {Y951} (dashed line)
6. UNC5B {P} leads to UNC5B
7. UNC5B {P} leads to PTPN11 (LOC104001066)
8. UNC5B {P} leads to PTK2 {Y576, Y397} (dashed line)
9. UNC5B {P} leads to SRC {P}
10. UNC5B {P} leads to SRC {P} (dashed line)
11. UNC5B {P} leads to INPP5D
12. UNC5B {P} leads to RAC1 (dashed line)
13. UNC5B {P} leads to FYN {P}
14. UNC5B {P} leads to PRKCA
15. UNC5B {P} leads to RGMA
16. UNC5B {P} leads to PLEKHH1
17. UNC5B {P} leads to DCSTAMP
18. UNC5B {P} leads to PPP1CA {Y307}
19. UNC5B {P} leads to AGAP2 {S472, Y}
20. UNC5B {P} leads to NEO1
21. UNC5B {P} leads to RHOA (dashed line)
22. UNC5B {P} leads to DAPK1 {S308}
23. UNC5B {P} leads to PPP2R1B
24. UNC5B {P} leads to ARHGEF12 {P}
25. UNC5B {P} leads to PPP1CA
26. UNC5B {P} leads to TP53 (dashed line)
27. UNC5B {P} leads to YAP1 {S127, S397}
28. UNC5B {P} leads to CIP2A
29. UNC5B {P} -> CCN2 (transcription/translation) (this step -> RGMA (transcription/translation); this step -> NEO1 (transcription/translation); this step -> RLF (transcription/translation); this step -> CCL2 (transcription/translation); this step -> PTPA (transcription/translation); this step -> ARHGEF12 (transcription/translation); this step -> TNF (transcription/translation); this step -> IL1A (transcription/translation); this step -> IL10 (transcription/translation); this step -> COL1A1 (transcription/translation); this step -> ALPL (transcription/translation); this step -> ICAM1 (transcription/translation); this step -> VCAM1 (transcription/translation); this step -> SELE (transcription/translation); dashed line)
30. PTPN11 (LOC104001066) leads to PIK3CA (dashed line)
31. PTPN11 (LOC104001066) leads to RAF1 {P} (dashed line)
32. PIK3CA leads to AKT1 {S473} (dashed line)
33. AKT1 {S473} leads to AGAP2 {S472, Y}
34. AKT1 {S473} leads to MYF5 (dashed line)
35. RAF1 {P} leads to MAP2K1 {Y218, Y222} (dashed line)
36. RAF1 {P} leads to MAP2K2 {Y226, T394, Y222} (dashed line)
37. MAP2K2 {Y226, T394, Y222} leads to MAPK1 {T185, Y187, P} (dashed line)
38. MAP2K2 {Y226, T394, Y222} leads to MAPK3 {Y204, P, T202} (dashed line)
39. MAPK1 {T185, Y187, P} leads to JUN {S73} (dashed line)
40. MAPK1 {T185, Y187, P} leads to CIP2A (dashed line)
41. JUN {S73} leads to JUN (dashed line)
42. JUN -> ITGB4 (transcription/translation) (dashed line)
43. ITGB4 leads to [Pancreatic ductal adenocarcinoma tumorigenesis] (dashed line)
44. PTK2 {Y576, Y397} leads to [NOS] (dashed line)
45. PTK2 {Y576, Y397} leads to ARHGEF12 {P}
46. PTK2 {Y576, Y397} leads to MYF5 (dashed line)
47. [NOS] leads to [NO] (dashed line)
48. SRC {P} leads to RAF1 {P} (dashed line)
49. RAC1 leads to MAPK1 {T185, Y187, P} (dashed line)
50. FYN {P} leads to AGAP2 {S472, Y}
51. FYN {P} leads to AKT1 {S473} (dashed line)
52. PRKCA leads to RAF1 {P} (dashed line)
53. PRKCA leads to MAPK14 {P} (dashed line)
54. PPP1CA {Y307} leads to DAPK1 {S308}
55. PPP1CA {Y307} leads to PPP1CA (promoted by [NO])
56. DAPK1 {S308} leads to PPP1CA {Y307}
57. DAPK1 {S308} leads to DAPK1 {S308}
58. DAPK1 {S308} leads to PPP2R1B
59. DAPK1 {S308} leads to CASP3 (dashed line)
60. DAPK1 {S308} inhibits TP53
61. TP53 -> UNC5B (transcription/translation) (dashed line)
62. UNC5B leads to [Promotes adhesion in vascular smooth muscle cells] (dashed line)
63. PPP1CA inhibits MAPK1 {T185, Y187, P}
64. PPP1CA inhibits MAPK3 {Y204, P, T202}
65. YAP1 {S127, S397} leads to PPP1CA
66. YAP1 {S127, S397} leads to YAP1 (dashed line)
67. CCN2 leads to [Chondrocyte proliferation, differentiation and cell adhesion] (dashed line)
68. CY <-> NU
69. PTPA leads to [Tumor supressor] (dashed line)
70. ARHGEF12 leads to [Osteoclast differentiation] (dashed line)
71. RGMA leads to [Osteoclast differentiation] (dashed line)
72. NEO1 leads to [Osteoclast differentiation] (dashed line)
73. IL1A leads to [Immune responses, inflammation and hematopoiesis] (dashed line)
74. CCL2 leads to [Chemotactic activity in monocytes and basophils] (dashed line)
75. VCAM1 leads to [Leukocyte-endothelial cell adhesion] (dashed line)
76. SELE leads to [Cell adhesion] (dashed line)
77. RLF leads to [Inflammation, B-cell maturation] (dashed line)
78. IL10 leads to [B cell survival and proliferation] (dashed line)
79. ICAM1 leads to [Cell adhesion] (dashed line)
80. COL1A1 leads to [Osteogenic differentiation] (dashed line)
81. TNF leads to [Regulation of cell proliferation and differentiation] (dashed line)
82. ALPL leads to [Bone mineralization] (dashed line)

Also drawn, without a connecting line: NTN3; NTN1; RAF1

Genes and proteins (52): RAF1, NTN1, NTN3, NTN4, DAPK1, PPP1CA, NEO1, ARHGEF12, RGMA, DCSTAMP, PRKCA, PPP2R1B, SRC, CIP2A, AGAP2, FYN, YAP1, INPP5D, PLEKHH1, LOC104001066, AKT1, JUN, PTK2B, MYF5, TP53, PIK3CA, RAC1, RHOA, UNC5B, ITGB4, RLF, CCL2, PTK2, MAP2K1, MAP2K2, MAPK1, MAPK3, CCN2, PTPA, TNF, IL1A, IL10, COL1A1, ALPL, ICAM1, VCAM1, SELE, MAPK14, CASP3, ROBO4, KDR, CDH5

Linked pathways: Pancreatic ductal adenocarcinoma tumorigenesis; NOS; NO; Promotes adhesion in vascular smooth muscle cells; Chondrocyte proliferation, differentiation and cell adhesion; Tumor supressor; Osteoclast differentiation; Inflammation, B-cell maturation; Chemotactic activity in monocytes and basophils; Regulation of cell proliferation and differentiation; Immune responses, inflammation and hematopoiesis; B cell survival and proliferation; Osteogenic differentiation; Bone mineralization; Cell adhesion; Leukocyte-endothelial cell adhesion
Diagram labels: Netrin-UNC5B signaling; Netrins; LEGEND; Protein; mRNA; Cytoplasm; Auto catalysis; Dephosphorylation; Inhibition; Translocation; Induced activation; Induced catalysis; Nucleus
References:
- Qi Q et al. (2015) Netrin-1 exerts oncogenic activities through enhancing Yes-associated protein stability. Proc Natl Acad Sci U S A. PMID 26039999
- Llambi F et al. (2001) Netrin-1 acts as a survival factor via its receptors UNC5H and DCC. EMBO J. PMID 11387206
- Ren XR et al. (2008) Tyrosine phosphorylation of netrin receptors in netrin-1 signaling. Neurosignals. PMID 18253061
- Sato T et al. (2017) Functional Roles of Netrin-1 in Osteoblast Differentiation. In Vivo. PMID 28438858
- Liu J et al. (2014) PKC α regulates netrin-1/UNC5B-mediated survival pathway in bladder cancer. BMC Cancer. PMID 24528886
- Hayano Y et al. (2014) Netrin-4 regulates thalamocortical axon branching in an activity-dependent fashion. Proc Natl Acad Sci U S A. PMID 25288737
- Zhang F et al. (2016) The Robo4 cytoplasmic domain is dispensable for vascular permeability and neovascularization. Nat Commun. PMID 27882935
- Koch AW et al. (2011) Robo4 maintains vessel integrity and inhibits angiogenesis by interacting with UNC5B. Dev Cell. PMID 21238923
- Tomizawa K et al. (2003) Oxytocin improves long-lasting spatial memory during motherhood through MAP kinase cascade. Nat Neurosci. PMID 12598900
- Lv J et al. (2015) Netrin-1 induces the migration of Schwann cells via p38 MAPK and PI3K-Akt signaling pathway mediated by the UNC5B receptor. Biochem Biophys Res Commun. PMID 26116534
- Wang W et al. (2009) Netrin-1 increases proliferation and migration of renal proximal tubular epithelial cells via the UNC5B receptor. Am J Physiol Renal Physiol. PMID 19211685
- Lejmi E et al. (2008) Netrin-4 inhibits angiogenesis via binding to neogenin and recruitment of Unc5B. Proc Natl Acad Sci U S A. PMID 18719102
- Tang X et al. (2008) Netrin-1 mediates neuronal survival through PIKE-L interaction with the dependence receptor UNC5B. Nat Cell Biol. PMID 18469807
- Guenebeaud C et al. (2010) The dependence receptor UNC5H2/B triggers apoptosis via PP2A-mediated dephosphorylation of DAP kinase. Mol Cell. PMID 21172653
- Hayano Y et al. (2016) Dorsal horn interneuron-derived Netrin-4 contributes to spinal sensitization in chronic pain via Unc5B. J Exp Med. PMID 27856613
- Wang J et al. (2017) Neuroprotection Exerted by Netrin-1 and Kinesin Motor KIF1A in Secondary Brain Injury following Experimental Intracerebral Hemorrhage in Rats. Front Cell Neurosci. PMID 29375318
- Bhat SA et al. (2019) A network map of netrin receptor UNC5B-mediated signaling. J Cell Commun Signal. PMID 30084000
- Llambi F et al. (2005) The dependence receptor UNC5H2 mediates apoptosis through DAP-kinase. EMBO J. PMID 15729359
- Huang X et al. (2002) MAX-1, a novel PH/MyTH4/FERM domain cytoplasmic protein implicated in netrin-mediated axon repulsion. Neuron. PMID 12062040
- Tanikawa C et al. (2003) p53RDL1 regulates p53-dependent apoptosis. Nat Cell Biol. PMID 12598906
- An XZ et al. (2016) Netrin-1 suppresses the MEK/ERK pathway and ITGB4 in pancreatic cancer. Oncotarget. PMID 27034160
- Tadagavadi RK et al. (2010) Netrin-1 regulates Th1/Th2/Th17 cytokine production and inflammation through UNC5B receptor and protects kidney against ischemia-reperfusion injury. J Immunol. PMID 20693423
- Mediero A et al. (2015) Netrin-1 is a critical autocrine/paracrine factor for osteoclast differentiation. J Bone Miner Res. PMID 25483983
- He K et al. (2011) Akt-phosphorylated PIKE-A inhibits UNC5B-induced apoptosis in cancer cell lines in a p53-dependent manner. Mol Biol Cell. PMID 21460185
- Lejmi E et al. (2014) Netrin-4 promotes mural cell adhesion and recruitment to endothelial cells. Vasc Cell. PMID 24472220
- Hata K et al. (2009) Unc5B associates with LARG to mediate the action of repulsive guidance molecule. J Cell Biol. PMID 19273616
- Wang W et al. (2008) Netrin-1 and kidney injury. I. Netrin-1 protects against ischemia-reperfusion injury of the kidney. Am J Physiol Renal Physiol. PMID 18216145
- Wang H et al. (1999) Netrin-3, a mouse homolog of human NTN2L, is highly expressed in sensory ganglia and shows differential binding to netrin receptors. J Neurosci. PMID 10366627
- van Gils JM et al. (2012) The neuroimmune guidance cue netrin-1 promotes atherosclerosis by inhibiting the emigration of macrophages from plaques. Nat Immunol. PMID 22231519
- Mille F et al. (2009) Interfering with multimerization of netrin-1 receptors triggers tumor cell death. Cell Death Differ. PMID 19543238